Organism: Flavobacterium pectinovorum. Proteins placed by automatic annotation (unreviewed entries).

Sub-pathway: L-alanine and anthranilate from L-kynurenine
Step 1 of 1: kynureninase (EC 3.7.1.3). Genes: kynU (EAH81_15495, A0A502EQV3)
  L-kynurenine + H2O = anthranilate + L-alanine + H(+) [RHEA:16813]
  3-hydroxy-L-kynurenine + H2O = 3-hydroxyanthranilate + L-alanine + H(+) [RHEA:25143]

Pathway: L-kynurenine degradation (amino-acid degradation) in Flavobacterium pectinovorum.
